Alternate Carbon Metabolism in Streptomyces melanosporofaciens DSM 40318
Subsystem of EMBL GEMs Streptomyces melanosporofaciens DSM 40318, a genome-scale metabolic model of Streptomyces melanosporofaciens DSM 40318. It holds 128 reactions and 163 genes.
The model file names no subsystems; reactions are grouped by the subsystem or pathway that their identifiers have in BiGG, VMH, KEGG or MetaCyc, so a group may be only a fragment of its pathway.

1. S-Propane-1,2-diol facilitated transport (12PPDt)
   (S)-Propane-1,2-diol [extracellular space] ⇌ (S)-Propane-1,2-diol [cytosol]
   Genes: WP_093466950.1

2. Lacaldehyde reductase (S-propane-1,2-diol forming) (LCARS), EC 1.1.1.77
   H+ + L-Lactaldehyde + NADH ⇌ (S)-Propane-1,2-diol + NAD+  (cytosol)
   Genes: WP_093467724.1 or WP_093468607.1

3. 2hh24dd hydratase (2HH24DDH1)
   H2O + 2-Hydroxyhepta-2-4-dienedioate → 2,4-Dihydroxyhept-2-enedioate  (cytosol)
   Genes: WP_093467584.1 or WP_093468431.1

4. 2,4-dihydroxyhept-2-ene-1,7-dioic acid aldolase (DHEDAA), EC 4.1.2.52
   2,4-Dihydroxyhept-2-enedioate → Pyruvate + Succinic semialdehyde  (cytosol)
   Genes: WP_093468230.1 or (WP_093460070.1 and WP_093468230.1)

5. 2-dehydro-3-deoxy-6-phosphogalactonate aldolase (DDPGALA), EC 4.1.2.55
   2-Dehydro-3-deoxy-D-galactonate 6-phosphate ⇌ Glyceraldehyde 3-phosphate + Pyruvate  (cytosol)

6. Tagatose-bisphosphate aldolase (TGBPA), EC 4.1.2.40
   D-Tagatose 1,6-biphosphate ⇌ Dihydroxyacetone phosphate + Glyceraldehyde 3-phosphate  (cytosol)
   Genes: WP_093465911.1 or (WP_059144588.1 and WP_093460177.1) or (WP_059149134.1 and WP_093460177.1)

7. Rhamnulose-1-phosphate aldolase (RMPA), EC 4.1.2.19
   L-Rhamnulose 1-phosphate ⇌ Dihydroxyacetone phosphate + L-Lactaldehyde  (cytosol)

8. Lactaldehyde dehydrogenase (LCADi), EC 1.2.1.22
   H2O + L-Lactaldehyde + NAD+ → 2 H+ + L-Lactate + NADH  (cytosol)
   Genes: WP_093459622.1 or WP_093460322.1 or WP_093462865.1 or WP_093465719.1 or WP_093466315.1 or WP_093470137.1

9. Methylisocitrate lyase (MCITL2), EC 4.1.3.30
   Methylisocitrate ⇌ Pyruvate + Succinate  (cytosol)
   Genes: WP_093462555.1 or WP_093465643.1

10. 3-hydroxycinnamate hydroxylase (3HCINNMH), EC 1.14.13.127
   3-hydroxycinnamic acid + H+ + NADH + O2 → 2,3-dihydroxicinnamic acid + H2O + NAD+  (cytosol)
   Genes: WP_093469291.1

11. 2,3-dihydroxycinnamate 1,2-dioxygenase (DHCINDO), EC 1.13.11.16
   2,3-dihydroxicinnamic acid + O2 → H+ + 2-hydroxy-6-ketononatrienedioate  (cytosol)
   Genes: WP_093467621.1

12. 2-hydroxy-6-ketononotrienedioate hydrolase (HKNTDH), EC 3.7.1.14
   H2O + 2-hydroxy-6-ketononatrienedioate → Fumarate + H+ + 2-Oxopent-4-enoate  (cytosol)
   Genes: WP_093467631.1

13. 2-oxopent-4-enoate hydratase (OP4ENH), EC 4.2.1.80
   H2O + 2-Oxopent-4-enoate → 4-Hydroxy-2-oxopentanoate  (cytosol)
   Genes: WP_093468431.1 or WP_093470647.1

14. 4-hydroxy-2-oxopentanoate aldolase (HOPNTAL), EC 4.1.3.39
   4-Hydroxy-2-oxopentanoate → Acetaldehyde + Pyruvate  (cytosol)
   Genes: WP_093466399.1

15. Aldehyde dehydrogenase (acetaldehyde, NAD) (ALDD2x), EC 1.2.1.5
   Acetaldehyde + H2O + NAD+ → Acetate + 2 H+ + NADH  (cytosol)
   Genes: WP_093459622.1 or WP_093460010.1 or WP_093462865.1 or WP_093465719.1 or WP_093466315.1 or WP_093468607.1 or WP_093470137.1 or (WP_093468607.1 and WP_093469940.1)

16. Aldehyde dehydrogenase (acetaldehyde, NADP) (ALDD2y), EC 1.2.1.5
   Acetaldehyde + H2O + NADP+ → Acetate + 2 H+ + NADPH  (cytosol)
   Genes: WP_093466315.1

17. 3-(3-hydroxy-phenyl)propionate hydroxylase (3HPPPNH), EC 1.14.13.127
   3-(3-hydroxy-phenyl)propionate + H+ + NADH + O2 → 3-(2,3-Dihydroxyphenyl)propanoate + H2O + NAD+  (cytosol)
   Genes: WP_093469291.1

18. 2,3-dihydroxypheylpropionate 1,2-dioxygenase (HPPPNDO), EC 1.13.11.16
   3-(2,3-Dihydroxyphenyl)propanoate + O2 → H+ + 2-Hydroxy-6-oxonona-2,4-diene-1,9-dioate  (cytosol)
   Genes: WP_093467621.1

19. 2-hydroxy-6-ketonona-2,4-dienedioic acid hydrolase (HKNDDH), EC 3.7.1.14
   H2O + 2-Hydroxy-6-oxonona-2,4-diene-1,9-dioate → H+ + 2-Oxopent-4-enoate + Succinate  (cytosol)
   Genes: WP_093467631.1

20. 5-dehydro-D-gluconate reductase (5DGLCNR), EC 1.1.1.69
   5-Dehydro-D-gluconate + H+ + NADPH ⇌ D-Gluconate + NADP+  (cytosol)
   Genes: WP_093462506.1

21. Gluconokinase (GNK), EC 2.7.1.12
   ATP + D-Gluconate → 6-Phospho-D-gluconate + ADP + H+  (cytosol)
   Genes: WP_093462509.1

22. Arbutin 6-phosphate glucohydrolase (AB6PGH), EC 3.2.1.86
   Arbutin 6-phosphate + H2O → D-Glucose 6-phosphate + Hydroquinone  (cytosol)
   Genes: WP_093461827.1

23. Phosphoglucomutase (PGMT), EC 5.4.2.5
   D-Glucose 1-phosphate ⇌ D-Glucose 6-phosphate  (cytosol)
   Genes: WP_093463681.1 or WP_093466075.1

24. Alpha,alpha-trehalose-phosphate synthase (UDP-forming) (TRE6PS), EC 2.4.1.15
   D-Glucose 6-phosphate + UDPglucose → H+ + Alpha,alpha'-Trehalose 6-phosphate + UDP  (cytosol)
   Genes: WP_093462701.1

25. Trehalose-phosphatase (TRE6PP), EC 3.1.3.12
   H2O + Alpha,alpha'-Trehalose 6-phosphate → Phosphate + Trehalose  (cytosol)
   Genes: WP_093462703.1 or (WP_093462703.1 and WP_093466979.1)

26. Maltose trehalose isomerase (MTI), EC 5.4.99.16
   Trehalose ⇌ Maltose  (cytosol)
   Genes: WP_059148552.1 or WP_093464775.1

27. Amylomaltase (maltotriose) (AMALT1), EC 2.4.1.25
   Maltose + Maltotriose → D-Glucose + Maltotetraose  (cytosol)
   Genes: WP_093461816.1

28. Xylose isomerase (XYLI2), EC 5.3.1.5
   D-Glucose ⇌ D-Fructose  (cytosol)
   Genes: WP_093467482.1

29. Hexokinase (D-fructose:ATP) (HEX7), EC 2.7.1.4
   ATP + D-Fructose → ADP + D-Fructose 6-phosphate + H+  (cytosol)
   Genes: WP_093460923.1 or WP_093468787.1 or WP_093470695.1

30. Mannose-6-phosphate isomerase (MAN6PI), EC 5.3.1.8
   D-Mannose 6-phosphate ⇌ D-Fructose 6-phosphate  (cytosol)
   Genes: WP_093462309.1 or WP_093468138.1

31. Amylomaltase (maltotetraose) (AMALT2), EC 2.4.1.25
   Maltose + Maltotetraose → D-Glucose + Maltopentaose  (cytosol)
   Genes: WP_093461816.1

32. Amylomaltase (maltopentaose) (AMALT3), EC 2.4.1.25
   Maltose + Maltopentaose → D-Glucose + Maltohexaose  (cytosol)
   Genes: WP_093461816.1

33. Amylomaltase (maltohexaose) (AMALT4), EC 2.4.1.25
   Maltose + Maltohexaose → D-Glucose + Maltoheptaose  (cytosol)
   Genes: WP_093461816.1

34. Maltooligosyltrehalose synthase (maltoheptaose) (MOTS4)
   Maltoheptaose → Maltopentaosyltrehalose  (cytosol)

35. Maltooligosyltrehalose trehalohydrolase (maltopentaosyltrehalose) (MOTH4)
   H2O + Maltopentaosyltrehalose → Maltopentaose + Trehalose  (cytosol)
   Genes: WP_093465378.1

36. Maltooligosyltrehalose synthase (maltopentaose) (MOTS2)
   Maltopentaose → Maltotriosyltrehalose  (cytosol)

37. Maltooligosyltrehalose trehalohydrolase (maltotriosyltrehalose) (MOTH2)
   H2O + Maltotriosyltrehalose → Maltotriose + Trehalose  (cytosol)
   Genes: WP_093465378.1

38. Maltooligosyltrehalose synthase (maltohexaose) (MOTS3)
   Maltohexaose → Maltotetraosyltrehalose  (cytosol)

39. Maltooligosyltrehalose trehalohydrolase (maltotetraosyltrehalose) (MOTH3)
   H2O + Maltotetraosyltrehalose → Maltotetraose + Trehalose  (cytosol)
   Genes: WP_093465378.1

40. Maltooligosyltrehalose synthase (maltotetraose) (MOTS1)
   Maltotetraose → Maltosyltrehalose  (cytosol)

41. Maltooligosyltrehalose trehalohydrolase (maltosyltrehalose) (MOTH1)
   H2O + Maltosyltrehalose → Maltose + Trehalose  (cytosol)
   Genes: WP_093465378.1

42. N-acetylmuramate 6-phosphate hydrolase (ACM6PH), EC 4.2.1.126
   N-acetylmuramate 6-phosphate + H2O → N-Acetyl-D-glucosamine 6-phosphate + D-Lactate  (cytosol)
   Genes: WP_093462697.1

43. N-acetylglucosamine-6-phosphate deacetylase (AGDC), EC 3.5.1.25
   N-Acetyl-D-glucosamine 6-phosphate + H2O → Acetate + D-Glucosamine 6-phosphate  (cytosol)
   Genes: WP_093460483.1 or WP_093462705.1

44. Glucosamine-6-phosphate deaminase (G6PDA), EC 3.5.99.6
   D-Glucosamine 6-phosphate + H2O → D-Fructose 6-phosphate + Ammonium  (cytosol)
   Genes: WP_093460176.1

45. N-acetylmannosamine 6-phosphate epimerase (AMANAPEr), EC 5.1.3.9
   N-Acetyl-D-mannosamine 6-phosphate ⇌ N-Acetyl-D-glucosamine 6-phosphate  (cytosol)

46. N-Acetylneuraminate lyase (ACNML), EC 4.1.3.3
   N-Acetylneuraminate → N-Acetyl-D-mannosamine + Pyruvate  (cytosol)

47. N-acetyl-D-mannosamine kinase (AMANK), EC 2.7.1.60
   N-Acetyl-D-mannosamine + ATP → N-Acetyl-D-mannosamine 6-phosphate + ADP + H+  (cytosol)

48. Alcohol dehydrogenase (methanol) (ALCD1), EC 1.1.1.244
   Methanol + NAD+ ⇌ Formaldehyde + H+ + NADH  (cytosol)
   Genes: WP_093467724.1

49. Alcohol dehydrogenase (glycerol) (ALCD19), EC 1.1.1.72
   D-Glyceraldehyde + H+ + NADH ⇌ Glycerol + NAD+  (cytosol)
   Genes: WP_093459620.1 or WP_093460322.1 or WP_093463946.1 or WP_093467724.1

50. Glycerol kinase (GLYK), EC 2.7.1.30
   ATP + Glycerol → ADP + Glycerol 3-phosphate + H+  (cytosol)
   Genes: WP_093466952.1 or WP_093467451.1 or WP_093468534.1

51. Glycerol-3-phosphatase (G3PT), EC 3.1.3.21
   Glycerol 3-phosphate + H2O → Glycerol + Phosphate  (cytosol)
   Genes: WP_093466075.1

52. Alcohol dehydrogenase (butanol) (ALCD4), EC 1.1.1, 1.1.1.-
   NAD+ + Butanol ⇌ Butanal + H+ + NADH  (cytosol)
   Genes: WP_093467724.1

53. Aldehyde dehydrogenase (butanal, NAD) (ALDD4)
   Butanal + H2O + NAD+ → Butyrate (n-C4:0) + 2 H+ + NADH  (cytosol)
   Genes: WP_093459622.1 or WP_093462865.1

54. Acetyl-CoA:butyrate-CoA transferase (BUTCT), EC 2.8.3.8
   Acetyl-CoA + Butyrate (n-C4:0) → Acetate + Butanoyl-CoA  (cytosol)
   Genes: WP_093461606.1 and WP_093467952.1

55. Aldehyde dehydrogenase (phenylacetaldehyde, NAD) (ALDD19xr), EC 1.2.1.5
   H2O + NAD+ + Phenylacetaldehyde ⇌ 2 H+ + NADH + Phenylacetic acid  (cytosol)
   Genes: WP_093459664.1 or WP_093466000.1 or WP_093468427.1 or WP_093469940.1

56. Phenylacetate-CoA ligase (PACCOAL), EC 6.2.1.30
   ATP + CoA + Phenylacetic acid → AMP + Phenylacetyl-CoA + Diphosphate  (cytosol)
   Genes: WP_093466917.1

57. Ring 1,2-phenylacetyl-CoA epoxidase (NADPH) (PACCOAE)
   H+ + NADPH + O2 + Phenylacetyl-CoA → H2O + NADP+ + Ring 1,2-epoxyphenylacetyl-CoA  (cytosol)
   Genes: WP_046088802.1 and WP_093463233.1 and WP_093463234.1 and WP_093463236.1 and WP_093463237.1

58. Ring 1,2-epoxyphenylacetyl-CoA isomerase (oxepin-CoA forming) (REPHACCOAI)
   Ring 1,2-epoxyphenylacetyl-CoA ⇌ 2-oxepin-2(3H)-ylideneacetyl-CoA  (cytosol)
   Genes: WP_093463950.1 or WP_093464463.1

59. Oxepin-CoA hydrolase/ 3-oxo-5,6-dehydrosuberyl-CoA semialdehyde dehydrogenase (NADP+) (OXCOAHDH)
   2-oxepin-2(3H)-ylideneacetyl-CoA + 2 H2O + NADP+ → 3-oxo-5,6-dehydrosuberyl-CoA + 2 H+ + NADPH  (cytosol)
   Genes: WP_093467936.1

60. 3-oxo-5,6-dehydrosuberyl-CoA thiolase (OXDHCOAT), EC 2.3.1.223
   3-oxo-5,6-dehydrosuberyl-CoA + CoA → 2,3-dehydroadipyl-CoA + Acetyl-CoA  (cytosol)
   Genes: (WP_093463950.1 and WP_093468979.1) or (WP_093464463.1 and WP_093468979.1)

61. 2,3-dehydroadipyl-CoA hydratase (DHACOAH), EC 4.2.1.17
   2,3-dehydroadipyl-CoA + H2O ⇌ (3S)-3-Hydroxyadipyl-CoA  (cytosol)
   Genes: WP_093460307.1 or WP_093465334.1

62. 3-hydroxyadipyl-CoA dehydrogenase (NAD+) (HADPCOADH3), EC 1.1.1.35
   (3S)-3-Hydroxyadipyl-CoA + NAD+ ⇌ H+ + NADH + 3-Oxoadipyl-CoA  (cytosol)

63. Acetyl-CoA:hexanoate-CoA transferase (HXCT), EC 2.8.3.8
   Acetyl-CoA + Hexanoate (n-C6:0) → Acetate + Hexanoyl-CoA (n-C6:0CoA)  (cytosol)
   Genes: WP_093461606.1 and WP_093467952.1

64. Aldehyde dehydrogenase (propanal, NADP) (ALDD3y)
   H2O + NADP+ + Propanal → 2 H+ + NADPH + Propionate (n-C3:0)  (cytosol)
   Genes: WP_093466315.1

65. Propionate kinase (PPAKr), EC 2.7.2.15
   ADP + Propanoyl phosphate ⇌ ATP + Propionate (n-C3:0)  (cytosol)
   Genes: WP_093462703.1

66. Allantoate amidohydrolase (ALLTAMH), EC 3.5.3.9
   Allantoate + 2 H+ + 2 H2O → CO2 + 2 Ammonium + (-)-Ureidoglycolate  (cytosol)
   Genes: WP_093470320.1

67. L-arabinose isomerase (ARAI), EC 5.3.1.4
   L-Arabinose ⇌ L-Ribulose  (cytosol)

68. L-ribulokinase (L-ribulose) (RBK_L1), EC 2.7.1.16
   ATP + L-Ribulose → ADP + H+ + L-Ribulose 5-phosphate  (cytosol)
   Genes: WP_093466506.1

69. L-ribulose-phosphate 4-epimerase (RBP4E), EC 5.1.3.4
   L-Ribulose 5-phosphate ⇌ D-Xylulose 5-phosphate  (cytosol)
   Genes: WP_093469389.1

70. Arginine deiminase (ARGDr), EC 3.5.3.6
   L-Arginine + H2O → L-Citrulline + Ammonium  (cytosol)
   Genes: WP_059141682.1 or WP_093467263.1

71. L-ascorbate 6-phosphate lactonase (ASCBPL), EC 3.1.1.-
   L-ascorbate-6-phosphate + H2O → 3-keto-L-gulonate-6-phosphate + H+  (cytosol)
   Genes: WP_093468527.1

72. 3-keto-L-gulonate 6-phosphate decarboxylase (KG6PDC), EC 4.1.1.85
   3-keto-L-gulonate-6-phosphate + H+ → CO2 + L-Xylulose 5-phosphate  (cytosol)

73. L-xylulose 5-phosphate 3-epimerase (X5PL3E), EC 5.1.3.22
   L-Xylulose 5-phosphate → L-Ribulose 5-phosphate  (cytosol)
   Genes: WP_093465699.1

74. 6-phospho-beta-glucosidase (BGLA1)
   H2O + 6pgg c → D-Glucose 6-phosphate + D-Glucose  (cytosol)
   Genes: WP_093461827.1

75. 3,5-cyclic-nucleotide phosphodiesterase (CDGUNPD)
   H2O + Cyclic diguanosine monophosphate → H+ + 5-Phosphoguanylyl(3->5)guanosine  (cytosol)
   Genes: WP_093462052.1 or WP_093463321.1 or WP_093463634.1 or WP_093464867.1 or WP_093466264.1 or WP_093470490.1

76. Deoxyribokinase (DRBK), EC 2.7.1.15
   ATP + Deoxyribose → 2-Deoxy-D-ribose 5-phosphate + ADP + H+  (cytosol)
   Genes: WP_093467907.1

77. Deoxyribose-phosphate aldolase (DRPA), EC 4.1.2.4
   2-Deoxy-D-ribose 5-phosphate → Acetaldehyde + Glyceraldehyde 3-phosphate  (cytosol)
   Genes: WP_093462450.1

78. D(-)-tartrate dehydratase (DTARTD), EC 4.2.1.81
   D-tartrate → H2O + Oxaloacetate  (cytosol)
   Genes: WP_093464360.1 or WP_093470151.1

79. 2-methylcitrate synthase (MCITS), EC 2.3.3.5
   H2O + Oxaloacetate + Propanoyl-CoA → 2-Methylcitrate + CoA + H+  (cytosol)

80. 2-methylcitrate dehydratase (MCITD), EC 4.2.1.79
   2-Methylcitrate → Cis-2-Methylaconitate + H2O  (cytosol)

81. 2-methylisocitrate dehydratase (MICITDr), EC 4.2.1.99
   Cis-2-Methylaconitate + H2O ⇌ Methylisocitrate  (cytosol)
   Genes: WP_093468657.1 or WP_093469948.1

82. Formyl-CoA Transferase (FORCT), EC 2.8.3.16
   Formyl-CoA + Oxalate ⇌ Formate + Oxalyl-CoA  (cytosol)
   Genes: WP_093465711.1

83. Fructose-1-phosphate kinase (FRUK), EC 2.7.1.56
   ATP + D-Fructose 1-phosphate → ADP + D-Fructose 1,6-bisphosphate + H+  (cytosol)
   Genes: WP_093462707.1 or WP_093464073.1

84. Glycerol-2-phosphate phosphatase (G2PP), EC 3.1.3.19
   Glycerol 2-phosphate + H2O → Glycerol + Phosphate  (cytosol)
   Genes: WP_093470547.1

85. Galactonate dehydratase (GALCTND), EC 4.2.1.6
   D-Galactonate → 2-Dehydro-3-deoxy-D-galactonate + H2O  (cytosol)
   Genes: WP_093465277.1

86. 2-dehydro-3-deoxygalactonokinase (DDGALK), EC 2.7.1.58
   2-Dehydro-3-deoxy-D-galactonate + ATP → 2-Dehydro-3-deoxy-D-galactonate 6-phosphate + ADP + H+  (cytosol)

87. A-galactosidase (melibiose) (GALS3), EC 3.2.1.22
   H2O + Melibiose → D-Galactose + D-Glucose  (cytosol)
   Genes: WP_093465980.1 or WP_093466479.1

88. Galactokinase (GALKr), EC 2.7.1.6
   ATP + D-Galactose ⇌ ADP + Alpha-D-Galactose 1-phosphate + H+  (cytosol)
   Genes: WP_093464150.1

89. Glucarate dehydratase (GLCRD), EC 4.2.1.40
   D-Glucarate → 5-Dehydro-4-deoxy-D-glucarate + H2O  (cytosol)
   Genes: WP_093469232.1 or WP_093469562.1 or WP_093470091.1

90. 5-dehydro-4-deoxyglucarate aldolase (GLCRAL), EC 4.1.2.20
   5-Dehydro-4-deoxy-D-glucarate → 2-Hydroxy-3-oxopropanoate + Pyruvate  (cytosol)
   Genes: WP_093466996.1

91. Hydroxypyruvate isomerase (HPYRI), EC 5.3.1.22
   Hydroxypyruvate ⇌ 2-Hydroxy-3-oxopropanoate  (cytosol)
   Genes: WP_093469810.1

92. Tartronate semialdehyde reductase (TRSARr), EC 1.1.1.60
   2-Hydroxy-3-oxopropanoate + H+ + NADH ⇌ (R)-Glycerate + NAD+  (cytosol)
   Genes: WP_093467726.1 or WP_093469943.1

93. Galactitol-1-phosphate dehydrogenase (GLTPD), EC 1.1.1.251, 1.1.1.
   Galactitol 1-phosphate + NAD+ ⇌ H+ + NADH + D-Tagatose 6-phosphate  (cytosol)
   Genes: WP_059146081.1 or WP_093461504.1 or WP_093468531.1 or WP_093468533.1

94. Phosphofructokinase (PFK_2), EC 2.7.1.56
   ATP + D-Tagatose 6-phosphate → ADP + H+ + D-Tagatose 1,6-biphosphate  (cytosol)
   Genes: WP_093462707.1 or (WP_059149134.1 and WP_093460177.1)

95. Glucuronate isomerase (D-glucuronate) (GUI1), EC 5.3.1.12
   D-Glucuronate ⇌ D-Fructuronate  (cytosol)

96. Mannonate oxidoreductase (MANAO), EC 1.1.1.57
   D-Mannonate + NAD+ ⇌ D-Fructuronate + H+ + NADH  (cytosol)
   Genes: WP_093467394.1

97. Hydroxypyruvate reductase (NADH) (HPYRRx), EC 1.1.1.81
   H+ + Hydroxypyruvate + NADH → (R)-Glycerate + NAD+  (cytosol)
   Genes: WP_093468539.1

98. L-idonate 5-dehydrogenase (IDOND), EC 1.1.1.366
   5-Dehydro-D-gluconate + H+ + NADH ⇌ L-Idonate + NAD+  (cytosol)
   Genes: WP_093462504.1

99. L-indonate 5-dehydrogenase (NADP) (IDOND2), EC 1.1.1.264
   5-Dehydro-D-gluconate + H+ + NADPH → L-Idonate + NADP+  (cytosol)
   Genes: WP_093462504.1

100. Ketoinositol reductase (INOSR)
   Myo-Inositol + NADP+ ⇌ H+ + NADPH + 2-Inosose  (cytosol)
   Genes: WP_093461954.1 or WP_093469377.1

101. B-galactosidase (LACZ), EC 3.2.1.23
   H2O + Lactose → D-Galactose + D-Glucose  (cytosol)
   Genes: WP_093465028.1 or WP_093466351.1 or WP_093467224.1 or WP_093467902.1 or WP_093469398.1

102. B-galactosidase (LACZpp), EC 3.2.1.23
   H2O + Lactose → D-Galactose + D-Glucose  (periplasm)
   Genes: WP_093461972.1 or WP_093467224.1

103. Malate decarboxylating oxidoreductase (decarboxylating) (MALDDH), EC 1.1.1.83
   D-Malate + NAD+ → CO2 + NADH + Pyruvate  (cytosol)
   Genes: WP_093461319.1

104. Methylmalonyl-CoA mutase (MMM)
   Succinyl-CoA → (S)-Methylmalonyl-CoA  (cytosol)
   Genes: WP_093465557.1

105. Methylmalonyl-CoA epimerase (MME), EC 5.1.99.1
   (R)-Methylmalonyl-CoA ⇌ (S)-Methylmalonyl-CoA  (cytosol)
   Genes: WP_059147653.1 or WP_093460300.1

106. Methylmalonyl-CoA mutase (MMM2), EC 5.4.99.2
   Succinyl-CoA → (R)-Methylmalonyl-CoA  (cytosol)
   Genes: WP_093465557.1 or WP_093465892.1 or (WP_093462533.1 and WP_093462587.1) or (WP_093467104.1 and WP_093470702.1)

107. D-mannonate hydrolyase (MNNH), EC 4.2.1.8
   D-Mannonate → 2-Dehydro-3-deoxy-D-gluconate + H2O  (cytosol)

108. 2-dehydro-3-deoxygluconokinase (DDGLK), EC 2.7.1.45
   2-Dehydro-3-deoxy-D-gluconate + ATP → 2-Dehydro-3-deoxy-D-gluconate 6-phosphate + ADP + H+  (cytosol)
   Genes: WP_093464280.1

109. Phosphoglycolate phosphatase (PGLYCP), EC 3.1.3.18
   2-Phosphoglycolate + H2O → Glycolate + Phosphate  (cytosol)
   Genes: WP_093463344.1 or WP_093465800.1 or WP_093466230.1 or WP_093468327.1 or WP_093470871.1

110. Glycolate oxidase (GLYCTO2)
   Glycolate + Ubiquinone-8 → Glyoxylate + Ubiquinol-8  (cytosol)
   Genes: WP_093469218.1

111. Glycolate oxidase (GLYCTO3)
   Glycolate + Menaquinone 8 → Glyoxylate + Menaquinol 8  (cytosol)
   Genes: WP_093469218.1

112. Glycolate oxidase (GLYCTO4)
   2-Demethylmenaquinone 8 + Glycolate → 2-Demethylmenaquinol 8 + Glyoxylate  (cytosol)
   Genes: WP_093469218.1

113. Phosphomannomutase (PMANM), EC 5.4.2.8
   D-Mannose 1-phosphate ⇌ D-Mannose 6-phosphate  (cytosol)
   Genes: WP_093462313.1 or WP_093462447.1 or WP_093463876.1 or WP_093468924.1

114. Mannose 6-phosphate phosphatase (MN6PP)
   H2O + D-Mannose 6-phosphate → D-Mannose + Phosphate  (cytosol)
   Genes: WP_093460762.1

115. Hexokinase (D-mannose:ATP) (HEX4), EC 2.7.1.7
   ATP + D-Mannose → ADP + H+ + D-Mannose 6-phosphate  (cytosol)
   Genes: WP_093468787.1

116. Phosphate acetyltransferase (PTA2), EC 2.3.1.8
   Phosphate + Propanoyl-CoA → CoA + Propanoyl phosphate  (cytosol)
   Genes: WP_093470512.1

117. Ribokinase (RBK), EC 2.7.1.15
   ATP + D-Ribose → ADP + H+ + Alpha-D-Ribose 5-phosphate  (cytosol)
   Genes: WP_093461703.1 or WP_093461934.1 or WP_093467285.1 or WP_093467587.1 or WP_093467907.1

118. L-rhamnose isomerase (RMI), EC 5.3.1.14
   L-Rhamnose ⇌ L-Rhamnulose  (cytosol)
   Genes: WP_093466360.1

119. Rhamnulokinase (RMK), EC 2.7.1.5
   ATP + L-Rhamnulose → ADP + H+ + L-Rhamnulose 1-phosphate  (cytosol)
   Genes: WP_093466359.1

120. Sucrose hydrolyzing enzyme (SUCR), EC 3.2.1.48
   H2O + Sucrose → D-Fructose + D-Glucose  (cytosol)

121. Taurine dioxygenase (TAUDO), EC 1.14.11.17
   2-Oxoglutarate + O2 + Taurine → Aminoacetaldehyde + CO2 + H+ + Sulfite + Succinate  (cytosol)
   Genes: WP_093469604.1

122. UDPglucose 4-epimerase (UDPG4E), EC 5.1.3.2
   UDPglucose ⇌ UDPgalactose  (cytosol)
   Genes: WP_059145107.1 or WP_093459577.1 or WP_093464045.1 or WP_093464148.1 or WP_093464257.1 or WP_093465364.1 or WP_093467155.1 or WP_093468134.1 or WP_093469808.1

123. Xylose isomerase (XYLI1), EC 5.3.1.5
   D-Xylose ⇌ D-Xylulose  (cytosol)
   Genes: WP_093467482.1

124. Xylulokinase (XYLK), EC 2.7.1.17
   ATP + D-Xylulose → ADP + H+ + D-Xylulose 5-phosphate  (cytosol)
   Genes: WP_093465909.1 or WP_093467481.1 or WP_093468505.1

125. Gamma-glutamyl-gamma aminobutyric acid dehydrogenase (GGGABADr), EC 1.2.1.-
   Gamma-glutamyl-gamma-butyraldehyde + H2O + NADP+ ⇌ Gamma-glutamyl-gamma aminobutyric acid + 2 H+ + NADPH  (cytosol)
   Genes: WP_093470137.1

126. Gamma-glutamyl-gamma-aminobutyric acid hydrolase (GGGABAH), EC 3.5.1.94
   Gamma-glutamyl-gamma aminobutyric acid + H2O → 4-Aminobutanoate + L-Glutamate  (cytosol)

127. Gamma glutamyl putrescine synthase (GGPTRCS), EC 6.3.1.11
   ATP + L-Glutamate + Putrescine → ADP + Gamma-glutamyl-putrescine + H+ + Phosphate  (cytosol)

128. Gamma glutamyl putrescine oxidase (GGPTRCO)
   Gamma-glutamyl-putrescine + H2O + O2 → Gamma-glutamyl-gamma-butyraldehyde + Hydrogen peroxide + Ammonium  (cytosol)
   Genes: WP_093469462.1 or WP_093469536.1 or WP_093470529.1